Organism: Nibribacter ruber. Proteins placed by automatic annotation (unreviewed entries).

Sub-pathway: CDP-diacylglycerol from sn-glycerol 3-phosphate
Step 3 of 3: phosphatidate cytidylyltransferase (EC 2.7.7.41). Genes: GU926_13065 (A0A6P1P209)
  a 1,2-diacyl-sn-glycero-3-phosphate + CTP + H(+) = a CDP-1,2-diacyl-sn-glycerol + diphosphate [RHEA:16229]

Pathway: CDP-diacylglycerol biosynthesis (phospholipid metabolism) in Nibribacter ruber.
